xanthophyll cycle

Organism: Sorghum bicolor
Source: SorghumCyc 1.0.1 (computationally predicted pathway/genome database)

Identifier: PWY-1141
Synonyms: violaxanthin cycle
Pathway class: Photosynthesis
Expected taxonomic range: Embryophyta
Evidence: computational

Reactions in order:
1. antheraxanthin + NAD(P)H + H+ + O2 => violaxanthin + NAD(P)+ + H2O (EC 1.14.13.90; RXN-7979)
   enzyme: monooxygenase activity, encoded by Sb06g018220.1 (SB06G018220.1), Sb06g018220.2 (SB06G018220.2)
   follows step 4
2. violaxanthin + L-ascorbate => antheraxanthin + L-dehydro-ascorbate + H2O (EC 1.10.99.3; RXN-7984)
   enzyme: violaxanthin de-epoxidase, encoded by Sb06g012950.1 (SB06G012950.1)
   enzyme: violaxanthin de-epoxidase family protein, expressed, encoded by Sb03g032920.1 (SB03G032920.1)
3. antheraxanthin + L-ascorbate => zeaxanthin + L-dehydro-ascorbate + H2O (EC 1.10.99.3; RXN-7985)
   no enzyme is linked to this step in the database
4. zeaxanthin + NAD(P)H + H+ + O2 => antheraxanthin + NAD(P)+ + H2O (EC 1.14.13.90; RXN-7978)
   enzyme: monooxygenase activity, encoded by Sb06g018220.1 (SB06G018220.1), Sb06g018220.2 (SB06G018220.2)

Genes (4): Sb06g018220.1, Sb06g018220.2, Sb06g012950.1, Sb03g032920.1
